Protein modification > phosphorylation > TKL protein kinase superfamily
Brassica napus, MapMan bin assignment (PLAZA 5.0)

Identifier: 18.4.1
Parent bin: Protein modification > phosphorylation
Child terms with annotated genes: Protein modification > phosphorylation > TKL protein kinase superfamily > protein kinase (LRR-I) (17); Protein modification > phosphorylation > TKL protein kinase superfamily > LRR-X protein kinase families (48); Protein modification > phosphorylation > TKL protein kinase superfamily > protein kinase (LRR-XI) (74); Protein modification > phosphorylation > TKL protein kinase superfamily > protein kinase (LRR-XII) (45); Protein modification > phosphorylation > TKL protein kinase superfamily > LRR-XIII protein kinase families (17); Protein modification > phosphorylation > TKL protein kinase superfamily > protein kinase (LRR-XIV) (6); Protein modification > phosphorylation > TKL protein kinase superfamily > protein kinase (LRR-XV) (9); Protein modification > phosphorylation > TKL protein kinase superfamily > protein kinase (CrlRLK1) (52); Protein modification > phosphorylation > TKL protein kinase superfamily > protein kinase (DUF26) (103); Protein modification > phosphorylation > TKL protein kinase superfamily > protein kinase (Extensin) (11); Protein modification > phosphorylation > TKL protein kinase superfamily > protein kinase (L-lectin) (157); Protein modification > phosphorylation > TKL protein kinase superfamily > protein kinase (LRR-II) (37); Protein modification > phosphorylation > TKL protein kinase superfamily > protein kinase (LRK10-1-like) (23); Protein modification > phosphorylation > TKL protein kinase superfamily > protein kinase (LysM) (18); Protein modification > phosphorylation > TKL protein kinase superfamily > protein kinase (PERK) (42); Protein modification > phosphorylation > TKL protein kinase superfamily > protein kinase (RKF3) (4); Protein modification > phosphorylation > TKL protein kinase superfamily > G-Lectin protein kinase families (93); Protein modification > phosphorylation > TKL protein kinase superfamily > protein kinase (WAK/WAKL) (65); Protein modification > phosphorylation > TKL protein kinase superfamily > protein kinase (Crinkly-like) (10); Protein modification > phosphorylation > TKL protein kinase superfamily > protein kinase (C-Lectin) (2); Protein modification > phosphorylation > TKL protein kinase superfamily > protein kinase (Thaumatin) (16); Protein modification > phosphorylation > TKL protein kinase superfamily > URK kinase families (6); Protein modification > phosphorylation > TKL protein kinase superfamily > protein kinase (LRR-III) (118); Protein modification > phosphorylation > TKL protein kinase superfamily > protein kinase (MAP3K-RAF) (140); Protein modification > phosphorylation > TKL protein kinase superfamily > MLK protein kinase families (14); Protein modification > phosphorylation > TKL protein kinase superfamily > protein kinase (PERK-related) (13); Protein modification > phosphorylation > TKL protein kinase superfamily > receptor-like protein kinase (RLCK-II) (3); Protein modification > phosphorylation > TKL protein kinase superfamily > receptor-like protein kinase (RLCK-IV) (8); Protein modification > phosphorylation > TKL protein kinase superfamily > receptor-like protein kinase (RLCK-V) (30); Protein modification > phosphorylation > TKL protein kinase superfamily > receptor-like protein kinase (RLCK-VI) (48); Protein modification > phosphorylation > TKL protein kinase superfamily > RLCK-VII receptor-like protein kinase families (169); Protein modification > phosphorylation > TKL protein kinase superfamily > RLCK-VIII receptor-like protein kinase families (38); Protein modification > phosphorylation > TKL protein kinase superfamily > RLCK-IX receptor-like protein kinase families (91); Protein modification > phosphorylation > TKL protein kinase superfamily > protein kinase (LRR-IV) (8); Protein modification > phosphorylation > TKL protein kinase superfamily > receptor-like protein kinase (RLCK-X) (9); Protein modification > phosphorylation > TKL protein kinase superfamily > receptor-like protein kinase (RLCK-XI) (8); Protein modification > phosphorylation > TKL protein kinase superfamily > receptor-like protein kinase (RLCK-XII) (43); Protein modification > phosphorylation > TKL protein kinase superfamily > receptor-like protein kinase (RLCK-XIII) (3); Protein modification > phosphorylation > TKL protein kinase superfamily > receptor-like protein kinase (RLCK-XV) (8); Protein modification > phosphorylation > TKL protein kinase superfamily > protein kinase (LRR-V) (25); Protein modification > phosphorylation > TKL protein kinase superfamily > LRR-VI protein kinase families (35); Protein modification > phosphorylation > TKL protein kinase superfamily > protein kinase (LRR-VII) (18); Protein modification > phosphorylation > TKL protein kinase superfamily > LRR-VIII protein kinase families (77); Protein modification > phosphorylation > TKL protein kinase superfamily > protein kinase (LRR-IX) (14)

Protein modification > phosphorylation > TKL protein kinase superfamily > protein kinase (LRR-I) (17):
- C02p16850
- A07p34260
- A03p14550
- A05p08770
- C09p61380
- C03p17010
- A10p11830
- C03p24000
- C07p39390
- A03p20410
- C06p42320
- C04p10890
- A03p42210
- A10p23290
- C09p44930
- C03p51660
- A06p38940

Protein modification > phosphorylation > TKL protein kinase superfamily > LRR-X protein kinase families (48):
A01p00360, A02p10770, A02p17930, A02p19160, A02p32710, A02p35940, A02p37420, A04p31270, A04p31790, A05p02560, A05p36150, A06p39210, A06p40530, A06p43900, A06p48520, A07p36440, A07p38460, A07p40170, A08p00410, A08p08250, A08p23580, A09p40610, A10p11280, A10p29040, C01p00510,
C02p17880, C02p29810, C02p31740, C02p31760, C02p50330, C02p54780, C02p56480, C03p77850, C04p03020, C04p68660, C04p69200, C05p23450, C05p54520, C06p43860, C06p46650, C06p48520, C07p32820, C07p33110, C07p37500, C07p39130, C07p63210, C09p43900, C09p69400

Protein modification > phosphorylation > TKL protein kinase superfamily > protein kinase (LRR-XI) (74):
C05p08140, A09p49120, A02p23920, C03p82860, C02p45290, A01p09290, A07p29980, A06p13220, A10p13220, C08p31430, C06p49410, C04p62610, A06p47000, C02p37710, C08p13330, C09p10640, A10p08760, A01p17790, C09p38740, A09p37610, C01p44420, C07p50840, A01p11890, C06p49770, C03p32510,
C05p37690, A08p25500, A01p09450, C01p10870, A06p32580, A06p13620, A10p29440, C09p47110, C09p69820, C07p16870, C02p15630, C07p45460, C07p27600, C01p14090, C08p11580, C01p14240, C01p22510, A07p30320, A04p25470, A09p09130, C06p34330, A03p47080, A05p24050, C07p13180, C07p45190,
A09p04700, C01p11000, C06p35070, C08p49180, A08p34250, A07p08460, A08p14730, A09p65230, C03p59960, A03p47480, A07p38300, A03p27070, C05p27440, A03p52390, A08p35070, C06p46360, A01p11970, A07p11200, A06p06670, A07p41350, A02p28540, C05p16140, C03p75310, A01p35010

Protein modification > phosphorylation > TKL protein kinase superfamily > protein kinase (LRR-XII) (45):
A06p20020, C07p50930, A08p21980, A09p56550, C03p71390, C03p13770, C04p16900, C07p06010, A08p02310, A05p16850, A01p36360, C02p47300, C02p45770, A09p19100, A04p21620, A02p28710, C01p14520, C09p27170, A03p28250, A01p12210, A10p08940, C02p45390, A09p44850, C03p38060, A05p30190,
C08p39490, C08p31870, C03p13700, C03p13760, A05p23510, C03p71800, C09p55720, A02p28800, C03p34170, A09p22240, A03p52480, A03p11730, A09p21330, A06p20420, C09p28410, A10p19520, C05p36960, C04p13650, C09p24100, C01p49820

Protein modification > phosphorylation > TKL protein kinase superfamily > LRR-XIII protein kinase families (17):
A03p19600 A04p27040 A05p10070 A06p28950 A07p43790 A09p07820 A09p55250 A10p28940 C03p22860 C03p64020 C03p64640 C04p12440 C04p64450 C06p52440 C08p38180 C09p08800 C09p69290

Protein modification > phosphorylation > TKL protein kinase superfamily > protein kinase (LRR-XIV) (6):
A03p45710 A06p48580 A07p04650 C03p56870 C07p07440 C07p63260

Protein modification > phosphorylation > TKL protein kinase superfamily > protein kinase (LRR-XV) (9):
A03p32790, BNapus_Darmor_BZH_scaffold_113p00190, C02p59250, A02p15770, A06p36480, A02p39530, C07p42010, C02p26220, C03p39910

Protein modification > phosphorylation > TKL protein kinase superfamily > protein kinase (CrlRLK1) (52):
A01p00230, A01p23370, A01p26370, A02p38310, A03p14670, A03p22080, A03p48330, A04p11830, A04p11840, A04p14700, A04p16190, A04p17840, A06p20940, A06p34790, A06p36710, A06p38040, A06p48690, A07p19880, A08p23820, A09p35850, A09p44680, A09p44920, A09p57010, A09p63300, A10p11630,
A10p16920, A10p16930, C01p00340, C01p29010, C01p33460, C02p57650, C03p17150, C03p26150, C03p32770, C03p70640, C03p77620, C04p45500, C04p45510, C04p50660, C04p52700, C04p52740, C05p29640, C06p18470, C07p40170, C07p43710, C07p46360, C07p63360, C08p26780, C08p39980, C09p08160,
C09p44690, C09p52200

Protein modification > phosphorylation > TKL protein kinase superfamily > protein kinase (DUF26) (103):
- C07p52500
- C06p19020
- A09p21460
- A09p27630
- A03p29380
- C03p84650
- C01p17750
- C06p44500
- A03p30080
- C02p40270
- C01p17980
- A09p27640
- C05p17460
- C01p17770
- A02p25370
- A09p27670
- A03p29370
- A08p16130
- C01p17760
- C03p35480
- C02p27800
- C07p63560
- A01p14420
- C04p42430
- A09p32930
- C03p36350
- C02p48280
- A06p48890
- A09p26260
- A01p09270
- A03p30050
- A01p14560
- C07p52580
- C03p84620
- C02p58520
- C06p12570
- A07p36950
- A03p54160
- C09p00950
- C03p84630
- A07p36970
- A03p30070
- A03p51870
- C01p17920
- C09p27290
- A01p14150
- A08p16020
- A02p30700
- A03p54110
- C04p54720
- A09p26690
- C02p38370
- C09p33390
- C03p84660
- C09p35050
- A06p15250
- A03p54190
- C03p36330
- A03p54200
- C07p48010
- A09p26270
- C01p17440
- A02p25390
- C07p52520
- A03p30140
- A01p12720
- A03p54170
- A08p09660
- C03p55030
- A01p14430
- A02p16600
- A08p16030
- C09p33450
- A04p19220
- A03p30120
- A08p16120
- C01p10850
- C07p52550
- A09p26290
- C09p33800
- A04p08660
- C01p17990
- A07p20240
- A03p54070
- A02p25400
- A01p14180
- C01p18010
- C09p33410
- A09p26300
- C09p34950
- A01p14410
- C07p52560
- C01p17410
- C09p32440
- A03p54140
- C09p33440
- A02p24340
- C01p17950
- C07p52490
- C03p84470
- C01p18000
- C01p17970
- C03p84640

Protein modification > phosphorylation > TKL protein kinase superfamily > protein kinase (Extensin) (11):
- A02p08890
- A03p31300
- A07p00410
- A07p24280
- A09p12800
- A09p51220
- A10p14160
- C03p38210
- C06p25650
- C08p34010
- C09p48530

Protein modification > phosphorylation > TKL protein kinase superfamily > protein kinase (L-lectin) (157):
A03p00250, C08p38520, A03p00260, C04p36840, C09p52910, A07p22520, A03p01030, C03p69960, A10p17520, C03p29090, A10p17540, C06p44010, C03p12930, C06p26340, C09p52950, C04p04660, A03p31060, C08p11280, A10p20210, A05p14940, C07p05800, C03p01330, A09p55540, C09p01920, C02p04520,
C07p36210, A01p38660, A06p26910, BNapus_Darmor_BZH_scaffold_167p00180, C02p23300, C02p27280, C02p12850, A04p33000, C03p29100, A10p17510, A01p26040, A05p03920, A03p31070, C06p43990, A06p21440, C02p12880, A07p03560, C05p51860, C03p05310, A09p01880, A10p16290, A06p32430, A03p24410, A06p01220, A03p04630,
C04p33060, C03p00390, C02p11820, A04p04400, A06p01230, C03p37880, A05p08260, A01p08940, A09p66410, C06p08770, A06p01240, A09p61360, C02p12870, A07p24770, C09p01940, A10p29640, C04p10220, A06p21410, C09p46760, C09p52940, C07p15730, C03p24480, A03p20820, C02p23340, C09p52930,
A05p34110, A07p36610, C03p69950, C09p52780, C09p01960, C09p52880, C03p69940, A07p10210, A04p15350, C09p56800, C03p15520, C03p37870, C01p10480, C04p70690, A03p11230, C06p36340, A06p41430, C02p00980, C09p52890, A02p27460, A02p16340, A08p19770, A04p02090, A07p36590, C05p51870,
C04p33140, C09p28120, C08p03020, A02p06530, C01p33130, A10p17390, A08p35670, C04p04650, C04p33100, C02p00120, A03p24400, C08p18290, A03p11250, A10p17530, A09p25880, C09p52900, A08p20110, A10p17430, C03p69920, C03p12920, A10p17500, C01p49130, A10p17440, C09p01270, C05p25500,
C09p01930, A10p17450, C08p44910, A05p16110, C03p00410, C08p29110, C02p11830, C09p52760, A10p13040, C04p21730, C09p32770, C02p38930, A02p10720, A06p21380, C03p12910, A02p07370, C03p12940, A03p13250, A10p14600, C09p74670, C09p70010, C09p52810, C06p22770, C09p51320, A10p17420,
A06p21400, A09p25840, A02p06540, C08p10810, C03p67280, A04p06180, A09p46800

Protein modification > phosphorylation > TKL protein kinase superfamily > protein kinase (LRR-II) (37):
C07p59640, C07p09150, C04p25820, A04p18370, A06p46370, A03p59930, A06p30310, C09p61070, C03p86590, A07p30570, A01p29610, C06p35330, A01p04860, A03p45060, C01p37420, A08p17620, A06p42740, A07p37980, A03p07500, A10p23070, A06p32090, C03p08710, C01p05260, C07p34360, A03p61980,
C04p53540, C05p50980, C07p29070, C03p60840, A04p18310, C02p04360, C07p57990, C03p62740, A02p00420, C03p55930, C06p45900, A07p05970

Protein modification > phosphorylation > TKL protein kinase superfamily > protein kinase (LRK10-1-like) (23):
C07p18570, C08p43420, A07p31300, A09p28010, C05p16650, A06p14440, C04p49570, A09p59970, C09p35510, C06p36490, C02p22180, C05p25120, A02p13800, A04p15340, A04p11220, C06p40250, C06p43270, A09p39260, C04p44920, A07p12570, A07p33670, C06p40230, A07p33700

Protein modification > phosphorylation > TKL protein kinase superfamily > protein kinase (LysM) (18):
- C04p63080
- C06p07180
- C05p41850
- A09p52570
- A09p50070
- A08p02510
- A07p23250
- C03p90320
- A04p25840
- A04p18120
- A05p33100
- A06p02170
- C09p74920
- C06p24130
- C08p32450
- A05p27110
- BNapus_Darmor_BZH_scaffold_229p00100
- C04p53130

Protein modification > phosphorylation > TKL protein kinase superfamily > protein kinase (PERK) (42):
C09p14010, C06p41170, C03p90550, A04p11490, C08p21960, A05p30790, A01p05640, C06p03970, A09p11900, C03p49740, A01p04000, A02p16530, C08p13840, A07p36830, A08p28130, C07p11690, C04p45210, A08p33860, C01p06210, C05p46710, A08p16820, A01p35640, C03p85770, A09p39730, C06p37430,
A01p36850, A03p40850, C05p24750, C05p08940, A07p31860, C06p44310, A06p07440, A08p02210, A09p41130, A07p35100, A06p03930, A07p07770, A07p02260, C07p04340, C01p45230, C01p04320, C02p27700

Protein modification > phosphorylation > TKL protein kinase superfamily > protein kinase (RKF3) (4):
- A03p20080
- A09p64820
- C03p23520
- C08p48370

Protein modification > phosphorylation > TKL protein kinase superfamily > G-Lectin protein kinase families (93):
A04p31880 C01p15290 A08p33530 C09p20680 A09p16790 C09p28220 C08p38590 A09p64460 C06p39200 C09p20640 A01p30190 A01p30360 C03p11380 A09p55600 C05p09570 A06p46210 C07p29250 C04p41110 A04p07450 A03p67070 A01p30180 A02p36840 A06p07950 C04p69330 A09p16780
A06p07960 A07p32980 A09p19550 A03p66820 C09p20590 A01p06070 C01p38350 C04p67990 A08p33510 C08p48210 A04p19740 A08p18230 C04p27270 C08p14290 C01p38560 C01p23450 C01p38370 C09p24920 A06p07980 A03p61330 C04p27310 C04p55480 C08p14410 A09p12240 C05p09580
C06p39970 C03p28220 C07p07160 A01p12710 C04p27470 C07p55370 A09p64450 A01p18480 C03p34650 A03p19760 C07p43650 C08p14310 A08p08290 C09p14470 BNapus_Darmor_BZH_scaffold_38p01840 A09p00560 C05p09560 C03p87390 A01p18490 C08p48220 C09p20610 C07p59180 A09p64440 A06p34870 A01p30230
A10p11230 A02p44310 C06p11690 A09p63300 A03p23670 A07p33560 C01p38340 C09p00300 A09p22080 A03p28660 A09p32150 A06p14120 A04p29880 C01p23460 A01p12700 A08p33550 A03p09800 C01p06680

Protein modification > phosphorylation > TKL protein kinase superfamily > protein kinase (WAK/WAKL) (65):
- C07p22360
- C05p19950
- A06p17300
- A08p29000
- A09p59350
- C08p20680
- A03p32710
- A01p07100
- C08p39860
- A09p56900
- C08p01580
- C05p19980
- C02p34260
- A06p17250
- C09p74430
- C08p29140
- C08p20730
- A09p61030
- C05p20080
- C06p53500
- A09p61010
- A06p17260
- C03p71770
- A08p29800
- A10p33520
- A09p61020
- C05p14320
- C08p44610
- C08p20700
- A06p17270
- C08p44550
- A01p07110
- A02p21050
- A01p07090
- A09p59370
- C08p19470
- A07p27010
- C08p44630
- A06p20050
- C08p44620
- A07p15220
- C08p17430
- A08p31380
- C05p17810
- A07p44670
- A04p17890
- C06p29720
- A07p44690
- C02p36790
- C01p07870
- C04p52800
- C05p20130
- A08p36650
- C06p29740
- C07p24990
- A07p17140
- A09p46820
- C08p20740
- C08p20690
- A08p36640
- A07p15230
- C06p53510
- C05p20120
- A08p28420
- C03p39810

Protein modification > phosphorylation > TKL protein kinase superfamily > protein kinase (Crinkly-like) (10):
C05p58330, C08p31260, A09p04260, C03p25960, A09p48900, C09p04500, C08p34430, A03p21890, A09p51700, A05p39330

Protein modification > phosphorylation > TKL protein kinase superfamily > protein kinase (C-Lectin) (2):
A08p02190, C03p90570

Protein modification > phosphorylation > TKL protein kinase superfamily > protein kinase (Thaumatin) (16):
- C01p12040
- C04p70560
- C09p61520
- C05p25060
- C06p06860
- A01p10220
- C02p50450
- A03p51160
- C01p12060
- A06p02300
- C04p44960
- C07p49560
- A08p13630
- A07p19660
- A04p32870
- C03p72410

Protein modification > phosphorylation > TKL protein kinase superfamily > URK kinase families (6):
A05p30300 A03p25770 C05p45850 A06p03740 C06p04410 C03p30710

Protein modification > phosphorylation > TKL protein kinase superfamily > protein kinase (LRR-III) (118):
A01p01720 A01p04220 A01p07020 A01p12330 A01p15080 A01p23290 A01p24240 A01p29400 A01p34580 A01p36550 A02p03660 A02p06430 A02p07830 A02p14950 A02p18020 A03p03410 A03p04370 A03p12320 A03p15200 A03p17930 A03p20190 A03p41630 A03p43870 A03p47160 A03p54720
A04p04020 A04p17780 A04p20460 A04p24580 A04p24590 A04p32120 A05p20050 A05p31970 A05p40090 A05p44220 A06p07630 A06p22670 A06p23120 A06p44560 A06p48100 A07p06180 A07p16680 A07p16770 A07p17850 A07p22740 A07p30220 A07p33630 A07p34030 A08p03110 A08p04670
A08p09700 A08p15400 A09p06630 A09p10700 A09p14900 A09p39200 A09p50710 A10p19350 A10p22620 A10p27470 A10p31020 BNapus_Darmor_BZH_scaffold_99p00320 C01p01890 C01p04600 C01p07750 C01p14760 C01p18930 C01p28940 C01p29940 C01p43970 C01p46380 C02p08460 C02p13470 C02p24480 C02p29970
C03p04820 C03p17730 C03p21000 C03p23670 C03p50980 C03p54240 C03p67940 C03p83670 C04p24610 C04p25140 C04p36420 C04p52610 C04p56220 C04p61460 C04p61470 C04p69610 C05p09220 C05p25180 C05p33530 C05p48510 C05p59170 C06p23280 C06p34970 C06p40210 C06p42810
C07p09250 C07p24400 C07p24500 C07p31660 C07p45260 C07p53060 C08p05030 C08p33420 C09p07400 C09p11220 C09p12700 C09p18020 C09p55540 C09p60570 C09p67540 C09p69710 C09p71540 C09p76020

Protein modification > phosphorylation > TKL protein kinase superfamily > protein kinase (MAP3K-RAF) (140):
- A04p26710
- C08p34100
- C01p07810
- A09p11510
- A04p00140
- A08p21710
- C03p58610
- C04p48500
- A09p56350
- C04p69850
- A09p13100
- C03p42280
- C08p39330
- C03p42260
- A01p07060
- A05p25990
- A10p03130
- C04p60170
- A09p55050
- A07p27060
- C03p77100
- A04p18670
- A03p11960
- C04p28550
- C01p41640
- C08p34790
- A01p15850
- C07p05610
- C03p88140
- C06p25600
- A05p44520
- A09p09820
- C09p51120
- C06p26440
- C03p33320
- A03p34750
- C06p29800
- C05p11760
- C09p11620
- A01p00040
- C01p12990
- C02p05420
- A08p18760
- C08p44540
- A03p05220
- A04p13590
- C05p60630
- C07p52360
- A09p65770
- C04p64120
- A08p24220
- A09p60960
- A09p62570
- C01p00080
- C06p47770
- C09p19800
- A07p17230
- A07p24850
- C03p14050
- C08p37950
- C03p17010
- A07p03310
- C03p81610
- A10p32370
- A10p11830
- A03p27620
- BNapus_Darmor_BZH_scaffold_209p00080
- A02p01240
- A06p14190
- C07p36670
- A03p17890
- C08p33980
- BNapus_Darmor_BZH_scaffold_118p00030
- C05p16480
- A05p41410
- C03p06020
- C04p29960
- C04p53950
- A08p14070
- A03p43910
- A03p60570
- A03p53950
- A09p16290
- A09p51180
- C07p58480
- C09p15510
- A04p24460
- A01p32480
- C03p71100
- A07p44590
- C03p54260
- C03p33410
- A01p10960
- A06p41070
- A06p12180
- A10p15320
- C03p80880
- C04p61300
- A03p17300
- A03p27700
- C02p13000
- A04p23720
- C01p19790
- C05p14420
- C04p16100
- C03p01690
- A05p12480
- C03p20970
- A07p02880
- C05p02900
- C03p20420
- C03p14900
- A04p32340
- A02p07440
- C08p49840
- A04p02370
- A09p52110
- C04p47370
- A03p01350
- C06p53430
- A09p04830
- BNapus_Darmor_BZH_scaffold_118p00020
- C09p44930
- A05p41420
- C03p22620
- A03p12720
- C07p25090
- A06p20630
- A06p33700
- A07p39530
- C09p13530
- A03p19380
- C09p75110
- C08p46130
- A07p24250
- C04p33740
- A09p51320
- C09p73190
- A06p10000
- C09p05210

Protein modification > phosphorylation > TKL protein kinase superfamily > MLK protein kinase families (14):
C08p53670, C03p87440, A04p14900, A01p06140, A08p18280, A03p23000, C03p87430, A09p14250, A08p18290, C01p06770, A09p14830, C03p27270, C09p17950, C04p48960

Protein modification > phosphorylation > TKL protein kinase superfamily > protein kinase (PERK-related) (13):
- A01p39890
- A02p08940
- A03p38360
- A05p35720
- A08p00870
- A10p14120
- C01p50890
- C02p14910
- C02p15040
- C03p46560
- C03p92370
- C05p54160
- C09p48350

Protein modification > phosphorylation > TKL protein kinase superfamily > receptor-like protein kinase (RLCK-II) (3):
A05p40050, BNapus_Darmor_BZH_scaffold_167p00150, C05p59110

Protein modification > phosphorylation > TKL protein kinase superfamily > receptor-like protein kinase (RLCK-IV) (8):
- A03p44810
- A09p00580
- A09p10270
- A10p15340
- C03p55670
- C09p00280
- C09p12210
- C09p51110

Protein modification > phosphorylation > TKL protein kinase superfamily > receptor-like protein kinase (RLCK-V) (30):
A01p03960, A01p36930, A02p04950, A03p08900, A05p03470, A05p14700, A05p32360, A06p06160, A07p24490, A09p00030, A09p02060, A09p18910, A09p51510, A10p00460, A10p21060, C01p04270, C01p46820, C03p10380, C04p04050, C04p19550, C05p00490, C05p07450, C05p49010, C06p25890, C08p34270,
C08p53700, C09p00650, C09p02150, C09p23740, C09p58030

Protein modification > phosphorylation > TKL protein kinase superfamily > receptor-like protein kinase (RLCK-VI) (48):
A01p03530, A02p00520, A02p05140, A02p21200, A02p43060, A02p43990, A03p09160, A03p34000, A04p10050, A04p10980, A05p42430, A06p17680, A06p30550, A06p32380, A07p01770, A07p04310, A07p33400, A07p42820, A08p09480, A08p28920, A09p11110, A09p12100, A10p15080, A10p27050, C01p03820,
C02p04510, C02p10190, C02p34420, C02p63030, C02p64220, C03p10690, C03p41380, C03p60450, C03p62450, C04p43520, C04p44730, C05p20580, C05p62090, C06p17910, C06p39800, C06p51440, C07p03760, C07p06850, C08p20920, C09p13100, C09p14280, C09p49570, C09p66740

Protein modification > phosphorylation > TKL protein kinase superfamily > RLCK-VII receptor-like protein kinase families (169):
C03p80770, A07p41990, C05p60320, C06p50550, A08p13280, A07p28540, A10p06100, A02p30750, A02p09060, A09p11240, A07p38740, C04p56030, A07p15550, A03p41790, C02p33060, C07p30770, C08p03410, A09p62180, C06p32080, A02p18070, A07p41980, A04p09790, C09p62100, A05p28330, A06p43470,
A04p08880, C05p23170, A10p22700, C05p58270, A05p39220, A02p01700, A02p26750, C07p33400, C02p48320, A09p66290, A01p30770, C02p00420, C09p13270, A06p45290, C08p45760, A10p32620, C02p05910, C07p61270, C01p38500, BNapus_Darmor_BZH_scaffold_109p00260, A03p08990, A07p03900, A10p13810, C06p50560, A03p33130,
C08p20280, A03p26300, A10p23790, C09p15380, C09p73450, A07p29390, A01p34270, C05p43820, C07p09480, C09p03940, A03p00620, C03p09030, C03p40310, C04p67450, A03p67000, A01p03030, A08p21820, A05p44690, A03p26220, C03p51170, C08p30690, C05p12170, A09p28860, A02p20650, A03p63710,
A07p19400, A09p48390, C04p22030, C09p60670, C05p05600, C03p28690, A09p12980, C01p03380, C09p63950, A03p35050, C09p36680, C02p30100, A03p24100, C02p54840, C03p31430, BNapus_Darmor_BZH_scaffold_97p00270, A08p27680, C06p43590, A08p35420, A06p16640, C03p10450, C01p18710, C03p00890, C03p26270, C02p00960,
A06p10380, C06p32100, C02p50910, A05p44310, C04p67040, C04p07940, A06p41610, BNapus_Darmor_BZH_scaffold_119p00160, C02p00680, A03p07810, A04p04480, A03p22200, C03p07920, C01p39110, C07p36040, C06p33270, C03p06920, C06p46900, C05p05930, C07p61260, C02p42540, C05p12180, C09p74240, C09p75270, A06p04990,
A03p63700, A10p20950, A01p30330, A07p19410, C04p43280, C07p06170, A04p30370, A09p22820, C08p50310, C04p36900, A04p20330, A10p33330, A04p21960, A03p05840, C02p15200, A09p40820, A07p30170, C09p48040, C09p57840, A07p06350, A01p42110, A04p29780, A05p06780, A02p33110, A06p10400,
C04p58120, C08p22630, A03p06930, C09p29330, A08p29300, A07p28530, A03p67310, A07p36230, A02p36000, A05p41140, C09p75930, C08p50460, C05p19270, C06p34870, A10p25060, A09p66150, C03p42630, BNapus_Darmor_BZH_scaffold_133p00170, C04p42760

Protein modification > phosphorylation > TKL protein kinase superfamily > RLCK-VIII receptor-like protein kinase families (38):
A01p36960, A03p17180, A03p23510, A03p40180, A04p02200, A04p23450, A04p31950, A04p32510, A05p00740, A05p02680, A05p03680, A05p14810, A05p32370, A07p18780, A07p24620, A08p05060, A09p51620, A09p66840, A10p05280, C01p46850, C03p20280, C03p28040, C03p48800, C04p00900, C04p03200,
C04p04290, C04p19820, C04p23270, C04p33460, C04p59760, C04p69420, C04p70200, C05p04880, C05p49020, C06p26080, C08p05350, C08p34390, C08p51060

Protein modification > phosphorylation > TKL protein kinase superfamily > RLCK-IX receptor-like protein kinase families (91):
C05p44190, A09p56330, A04p34130, C04p53980, A10p14360, A04p18690, C04p06820, A03p47130, C02p36090, A06p28030, C09p48700, A10p09050, A07p38900, A02p12400, A08p31280, A06p32350, C07p02750, A05p05880, A06p13470, A06p12710, C05p15010, A02p41600, A03p60600, A03p55800, C06p52830,
C03p55590, A08p09690, C08p24040, C03p15180, A10p09060, C04p16950, C09p08270, C09p55880, A06p41800, C09p10550, A03p47150, C07p54080, A06p18690, C07p35730, A02p41590, A10p25760, C03p11560, A10p09040, C03p65850, A02p01320, C02p30240, C09p03270, C08p39300, C08p44340, C02p53240,
A09p07340, A03p44740, C09p40550, C09p40040, A10p19630, C04p71930, C09p64850, C07p45240, A02p18210, A07p01350, C08p18080, C03p60480, A08p30840, A07p16290, C06p47050, C02p58820, A02p34680, C07p45250, A09p60760, C02p61540, C02p20510, A09p07330, A05p28780, C05p15970, C01p20560,
A01p16410, C02p61530, C04p43200, A04p09660, A07p44100, A03p13010, C09p08280, C02p05550, A09p03110, A02p39220, C07p23990, C08p17550, A09p09060, A02p22430, C07p58500, A03p10010

Protein modification > phosphorylation > TKL protein kinase superfamily > protein kinase (LRR-IV) (8):
A04p33760 C04p71490 C01p16990 C04p06300 A01p13950 A10p09520 A05p05370 C09p40930

Protein modification > phosphorylation > TKL protein kinase superfamily > receptor-like protein kinase (RLCK-X) (9):
A02p23290 A04p19590 A07p45060 A10p26660 C01p06930 C02p37030 C04p55200 C06p53890 C09p65830

Protein modification > phosphorylation > TKL protein kinase superfamily > receptor-like protein kinase (RLCK-XI) (8):
A02p23090, A03p16030, A03p55960, A04p33920, C02p36850, C03p18860, C04p71730, C07p54270

Protein modification > phosphorylation > TKL protein kinase superfamily > receptor-like protein kinase (RLCK-XII) (43):
- A05p39690
- C09p16360
- A09p00360
- C01p11820
- A02p07400
- C04p38530
- A10p16270
- C09p13250
- A08p16270
- A03p46280
- C06p42340
- C09p00540
- C03p43770
- A09p13710
- A09p15480
- C07p49360
- A04p05760
- A10p33570
- A02p07410
- C07p29770
- C09p74490
- C05p00310
- C03p39090
- A03p50940
- A03p32080
- C04p29480
- A06p45870
- C03p57960
- C01p03670
- A01p10020
- A01p03330
- BNapus_Darmor_BZH_scaffold_103p00070
- C09p18730
- A07p34220
- A09p11200
- C09p51280
- A03p50930
- C05p58730
- BNapus_Darmor_BZH_scaffold_104p00070
- A10p00300
- C03p84950
- A03p36110
- C02p12970

Protein modification > phosphorylation > TKL protein kinase superfamily > receptor-like protein kinase (RLCK-XIII) (3):
- A09p33050
- A02p26580
- C06p12690

Protein modification > phosphorylation > TKL protein kinase superfamily > receptor-like protein kinase (RLCK-XV) (8):
- A06p01800
- C06p07940
- C03p47940
- C06p14070
- A03p39570
- A01p38210
- A05p18930
- C01p48480

Protein modification > phosphorylation > TKL protein kinase superfamily > protein kinase (LRR-V) (25):
- A01p13480
- A01p39340
- A01p40450
- A03p30460
- A05p35060
- A05p36460
- A06p00810
- A07p44120
- A08p01420
- A08p15600
- A09p02730
- A10p29550
- C01p16310
- C01p50160
- C01p52000
- C01p52030
- C03p36790
- C03p84050
- C03p91750
- C05p53010
- C05p54860
- C06p09520
- C06p52850
- C09p02770
- C09p69920

Protein modification > phosphorylation > TKL protein kinase superfamily > LRR-VI protein kinase families (35):
C09p50520 C08p31360 A10p24260 C04p36450 C03p40620 C09p09300 A09p49000 A09p13640 A07p20700 C09p16300 A04p29900 C06p19640 C02p46630 A10p15730 C03p07480 C09p69270 A03p33400 A10p28920 C04p29430 A02p29370 A01p10680 A06p43490 A09p08230 C05p63210 C01p12600
C09p62950 C04p67950 A03p06480 A04p04070 C07p29130 C07p33380 A06p46320 A06p10420 C05p12210 A05p43630

Protein modification > phosphorylation > TKL protein kinase superfamily > protein kinase (LRR-VII) (18):
A01p02570, A03p12380, A04p18470, A06p09170, A06p40690, A06p46350, A07p41180, A09p03560, A09p49320, BNapus_Darmor_BZH_scaffold_209p00050, C01p02750, C03p14530, C04p53740, C05p10750, C06p49600, C07p29090, C07p37290, C08p31690

Protein modification > phosphorylation > TKL protein kinase superfamily > LRR-VIII protein kinase families (77):
A01p39000, A02p14760, A02p16450, A02p23030, A02p27710, A02p30390, A03p00020, A03p00030, A03p27470, A03p27480, A05p18250, A05p23740, A05p34640, A05p34650, A06p01020, A06p04810, A06p41360, A06p47940, A07p10250, A07p10270, A07p10300, A07p10310, A07p10360, A07p19780, A07p24040,
A08p00060, A08p00090, A08p24880, A08p24920, A09p16370, A09p16390, A09p36700, A09p36720, A09p36740, A09p46620, A10p05410, A10p08700, C01p49630, C02p27520, C02p36780, C02p43800, C03p00160, C03p00170, C03p33120, C03p33140, C03p76050, C03p76080, C03p76100, C03p76150, C03p93410,
C03p93420, C05p04990, C05p05650, C05p28470, C05p28490, C05p28500, C05p37220, C05p52360, C05p52430, C05p52440, C06p09210, C06p11000, C06p14940, C06p18260, C07p15770, C07p15780, C07p15800, C07p15820, C07p15830, C07p15860, C07p15880, C07p15920, C07p25870, C08p28940, C09p19880,
C09p25650, C09p38700

Protein modification > phosphorylation > TKL protein kinase superfamily > protein kinase (LRR-IX) (14):
C07p13470, A02p32370, A06p44140, A07p08630, A01p31290, C07p18320, C01p39890, A07p12390, C07p32370, A07p33150, C07p32550, A06p44020, C02p49960, C06p39410
